A KEGG organism pathway
Organism: Myotis brandtii (Brandt's bat) (Eukaryotes > Animals > Mammals > Chiroptera)
Projected from a reference pathway through KEGG orthologs, so not all of it need apply to this organism.

[Interactions and regulation (reference wiring, genes placed by orthology)]
Calcium cation activates TRPC1.
Serotonin activates HTR2B/HTR2A/HTR2C.
HTR2B/HTR2A/HTR2C activates GNAQ.
GNAQ activates PLCB3 group (PLCB3, PLCB1, PLCB4, PLCB2).
PLCB3 group activates D-myo-Inositol 1,4,5-trisphosphate.
D-myo-Inositol 1,4,5-trisphosphate activates ITPR1/ITPR2/ITPR3.
Serotonin activates HTR3A, HTR4 group (HTR4, HTR6, HTR7, 102256020 [HTR7]), HTR1E group (HTR1E, HTR1F, HTR1B, HTR1A, HTR1D) and HTR5A.
HTR2B/HTR2A/HTR2C activates CACNA1C group (CACNA1C, CACNA1D, CACNA1F, CACNA1S).
GNAQ activates PLA2G4D group (PLA2G4D, PLA2G4F, PLA2G4A, PLA2G4E).
HTR5A activates GNAI3 group (GNAI3, GNAI2, GNAI1, GNAO1, GNB1, GNB2, GNB3, GNB4, GNB5, GNG2, GNG4, GNG5, GNG7, GNG11, GNG12, GNG13, GNGT2, 102252218 [GNB4], 102258952 [GNG5], 102263275 [GNG5], 102250013 [GNG10], 102263426 [GNG11], 102240295 [GNG12]).
GNAI3 group activates PLCB3 group and KCNJ3 group (KCNJ3, KCNJ6, KCNJ9, KCNJ5).
GNAI3 group inhibits CACNA1A/CACNA1B and ADCY5.
HTR1E group activates GNAI3 group.
HTR4 group activates 102252262 [GNAS]/102255448 [GNAS].
102252262 [GNAS]/102255448 [GNAS] activates ADCY5.
Diacylglycerol activates PRKCA/PRKCB/PRKCG.
Calcium cation activates PRKCA/PRKCB/PRKCG.
PTGS1/PTGS2 indirectly inhibits ADCY5.
PRKCA/PRKCB/PRKCG inhibits CASP3.
Calcium cation indirectly activates HRAS/KRAS/NRAS and DUSP1.
DUSP1 inhibits MAPK1/MAPK3 by dephosphorylation.
MAPK1/MAPK3 activates PRKCA/PRKCB/PRKCG.
HRAS/KRAS/NRAS activates ARAF/BRAF/RAF1.
ARAF/BRAF/RAF1 activates MAP2K1.
MAP2K1 activates MAPK1/MAPK3 by phosphorylation.
RAPGEF3 activates 3',5'-Cyclic AMP.
3',5'-Cyclic AMP activates PRKACB/PRKACA.

[Genes]
MAOA (102262229): amine oxidase [flavin-containing] A [K00274; EC 1.4.3.4]
MAOB (102262546): monoamine oxidase B [K00274; EC 1.4.3.4]
102246619: arachidonate 12-lipoxygenase, 12S-type-like [K00458; EC 1.13.11.31]
102248372: arachidonate 12-lipoxygenase, 12S-type-like [K00458; EC 1.13.11.31]
102248722: arachidonate 12-lipoxygenase, 12S-type [K00458; EC 1.13.11.31]
102248980: arachidonate 12-lipoxygenase, 12S-type [K00458; EC 1.13.11.31]
102249269: arachidonate 12-lipoxygenase, 12S-type [K00458; EC 1.13.11.31]
102249301: arachidonate 12-lipoxygenase, 12S-type [K00458; EC 1.13.11.31]
102249603: arachidonate 12-lipoxygenase, 12S-type [K00458; EC 1.13.11.31]
102249899: arachidonate 12-lipoxygenase, 12S-type-like [K00458; EC 1.13.11.31]
ALOX12 (102254447): arachidonate 12-lipoxygenase, 12S type [K00458; EC 1.13.11.31]
102255394: arachidonate 12-lipoxygenase, 12S-type-like [K00458; EC 1.13.11.31]
102240358: arachidonate 15-lipoxygenase [K00460; EC 1.13.11.33]
ALOX5 (102249760): arachidonate 5-lipoxygenase [K00461; EC 1.13.11.34]
TPH2 (102241626): tryptophan hydroxylase 2 [K00502; EC 1.14.16.4]
TPH1 (102244804): tryptophan hydroxylase 1 [K00502; EC 1.14.16.4]
PTGS1 (102259554): prostaglandin-endoperoxide synthase 1 [K00509; EC 1.14.99.1]
DDC (102254659): dopa decarboxylase [K01593; EC 4.1.1.28, 4.1.1.105]
CASP3 (102258599): caspase 3 [K02187; EC 3.4.22.56]
PRKCA (102260557): protein kinase C alpha [K02677; EC 2.7.11.13]
HRAS (102263667): HRas proto-oncogene, GTPase [K02833]
HTR1E (102239028): 5-hydroxytryptamine receptor 1E [K04153]
HTR1F (102240054): 5-hydroxytryptamine receptor 1F [K04153]
HTR1B (102246815): 5-hydroxytryptamine receptor 1B [K04153]
HTR1A (102257142): 5-hydroxytryptamine receptor 1A [K04153]
HTR1D (102259622): 5-hydroxytryptamine receptor 1D [K04153]
HTR2B (102247721): 5-hydroxytryptamine receptor 2B [K04157]
HTR2A (102248200): 5-hydroxytryptamine receptor 2A [K04157]
HTR2C (102257871): 5-hydroxytryptamine receptor 2C [K04157]
HTR4 (102248943): 5-hydroxytryptamine receptor 4 [K04160]
HTR5A (102253080): 5-hydroxytryptamine receptor 5A [K04161]
HTR6 (102250300): 5-hydroxytryptamine receptor 6 [K04162]
HTR7 (102241064): 5-hydroxytryptamine receptor 7 [K04163]
102256020: 5-hydroxytryptamine receptor 7 [K04163]
CACNA1A (102257882): calcium voltage-gated channel subunit alpha1 A [K04344]
PRKACB (102244919): protein kinase cAMP-activated catalytic subunit beta [K04345; EC 2.7.11.11]
PRKACA (102252927): protein kinase cAMP-activated catalytic subunit alpha [K04345; EC 2.7.11.11]
102240295: guanine nucleotide-binding protein G(I)/G(S)/G(O) subunit gamma-7 [K04347]
GNG12 (102242875): G protein subunit gamma 12 [K04347]
BRAF (102260644): B-Raf proto-oncogene, serine/threonine kinase [K04365; EC 2.7.11.1]
RAF1 (102254003): Raf-1 proto-oncogene, serine/threonine kinase [K04366; EC 2.7.11.1]
MAP2K1 (102240696): mitogen-activated protein kinase kinase 1 [K04368; EC 2.7.12.2]
MAPK1 (102245641): mitogen-activated protein kinase 1 [K04371; EC 2.7.11.24]
MAPK3 (102255250): mitogen-activated protein kinase 3 [K04371; EC 2.7.11.24]
APP (102238735): amyloid beta precursor protein [K04520]
GNAO1 (102263380): G protein subunit alpha o1 [K04534]
GNB1 (102257321): G protein subunit beta 1 [K04536]
GNB2 (102257762): G protein subunit beta 2 [K04537]
102252218: guanine nucleotide-binding protein subunit beta-4-like [K04538]
GNB4 (102263696): G protein subunit beta 4 [K04538]
GNB5 (102242731): G protein subunit beta 5 [K04539]
GNG4 (102259768): G protein subunit gamma 4 [K04541]
GNG5 (102250530): G protein subunit gamma 5 [K04542]
102258952: guanine nucleotide-binding protein G(I)/G(S)/G(O) subunit gamma-5 [K04542]
102263275: guanine nucleotide-binding protein G(I)/G(S)/G(O) subunit gamma-5 [K04542]
GNG7 (102238618): G protein subunit gamma 7 [K04543]
102250013: guanine nucleotide-binding protein G(I)/G(S)/G(O) subunit gamma-10 [K04545]
GNG11 (102254808): guanine nucleotide-binding protein G(I)/G(S)/G(O) subunit gamma-11 [K04546]
102263426: guanine nucleotide-binding protein G(I)/G(S)/G(O) subunit gamma-11 [K04546]
GNG13 (102257413): G protein subunit gamma 13 [K04547]
GNGT2 (102252604): G protein subunit gamma transducin 2 [K04549]
GNAI3 (102239557): G protein subunit alpha i3 [K04630]
GNAI2 (102249318): G protein subunit alpha i2 [K04630]
GNAI1 (102256872): G protein subunit alpha i1 [K04630]
102252262: guanine nucleotide-binding protein G(s) subunit alpha isoforms short [K04632]
102255448: neuroendocrine secretory protein 55 [K04632]
GNAQ (102247263): G protein subunit alpha q [K04634]
HTR3A (102253323): 5-hydroxytryptamine receptor 3A [K04819]
CACNA1B (102245786): calcium voltage-gated channel subunit alpha1 B [K04849]
CACNA1C (102240225): calcium voltage-gated channel subunit alpha1 C [K04850]
CACNA1D (102259218): calcium voltage-gated channel subunit alpha1 D [K04851]
CACNA1F (102260789): calcium voltage-gated channel subunit alpha1 F [K04853]
CACNA1S (102243265): calcium voltage-gated channel subunit alpha1 S [K04857]
102241584: potassium voltage-gated channel Shal-related subfamily D member 2 [K04892]
KCNN2 (102242910): potassium intermediate/small conductance calcium-activated channel subfamily N member 2 [K04943]
ITPR1 (102262150): inositol 1,4,5-trisphosphate receptor type 1 [K04958]
ITPR2 (102256216): inositol 1,4,5-trisphosphate receptor type 2 [K04959]
ITPR3 (102241889): inositol 1,4,5-trisphosphate receptor type 3 [K04960]
TRPC1 (102249830): transient receptor potential cation channel subfamily C member 1 [K04964]
KCNJ3 (102239038): potassium inwardly-rectifying channel subfamily J member 3 [K04997]
KCNJ5 (102257785): potassium inwardly-rectifying channel subfamily J member 5 [K04999]
KCNJ6 (102239566): potassium voltage-gated channel subfamily J member 6 [K05000]
KCNJ9 (102248776): potassium inwardly-rectifying channel subfamily J member 9 [K05002]
102253375: sodium-dependent serotonin transporter [K05037]
SLC6A4 (102255627): solute carrier family 6 member 4 [K05037]
GABRB1 (102251049): gamma-aminobutyric acid type A receptor beta1 subunit [K05181]
GABRB3 (102251333): gamma-aminobutyric acid type A receptor beta3 subunit [K05181]
GABRB2 (102257937): gamma-aminobutyric acid type A receptor beta2 subunit [K05181]
PLCB3 (102238655): phospholipase C beta 3 [K05858; EC 3.1.4.11]
PLCB1 (102240650): phospholipase C beta 1 [K05858; EC 3.1.4.11]
PLCB4 (102241255): phospholipase C beta 4 [K05858; EC 3.1.4.11]
PLCB2 (102254054): phospholipase C beta 2 [K05858; EC 3.1.4.11]
102259201: cytochrome P450 2C21 [K07413; EC 1.14.14.1]
102262062: cytochrome P450 2C23-like [K07413; EC 1.14.14.1]
102241505: cytochrome P450 2D17 [K07414; EC 1.14.14.1]
102259820: cytochrome P450 2J2 [K07418; EC 1.14.14.1, 1.14.14.73, 1.14.14.74, 1.14.14.75]
102262973: cytochrome P450 4X1 [K07428; EC 1.14.14.1]
GNB3 (102262102): G protein subunit beta 3 [K07825]
GNG2 (102253997): G protein subunit gamma 2 [K07826]
KRAS (102244940): KRAS proto-oncogene, GTPase [K07827]
NRAS (102247606): neuroblastoma RAS viral oncogene homolog [K07828]
RAPGEF3 (102257237): Rap guanine nucleotide exchange factor 3 [K08014]
ALOX12B (102249271): arachidonate 12-lipoxygenase, 12R type [K08021; EC 1.13.11.-]
ADCY5 (102257731): adenylate cyclase 5 [K08045; EC 4.6.1.1]
SLC18A1 (102246774): solute carrier family 18 member A1 [K08155]
ARAF (102241454): A-Raf proto-oncogene, serine/threonine kinase [K08845; EC 2.7.11.1]
PTGS2 (102259598): prostaglandin-endoperoxide synthase 2 [K11987; EC 1.14.99.1]
PLA2G4D (102241902): phospholipase A2 group IVD [K16342; EC 3.1.1.4]
PLA2G4F (102242502): phospholipase A2 group IVF [K16342; EC 3.1.1.4]
PLA2G4A (102259120): phospholipase A2 group IVA [K16342; EC 3.1.1.4]
PLA2G4E (102260953): phospholipase A2 group IVE [K16342; EC 3.1.1.4]
PRKCB (102243136): protein kinase C beta [K19662; EC 2.7.11.13]
PRKCG (102249897): protein kinase C gamma [K19663; EC 2.7.11.13]
DUSP1 (102264079): dual specificity phosphatase 1 [K21278; EC 3.1.3.16, 3.1.3.48]

Name of this pathway: Serotonergic synapse - Myotis brandtii (Brandt's bat)
KEGG pathway myb04726
Class: Organismal Systems > Nervous system

Serotonin (5-Hydroxytryptamine, 5-HT) is a monoamine neurotransmitter that plays important roles in physiological functions such as learning and memory, emotion, sleep, pain, motor function and endocrine secretion, as well as in pathological states including abnormal mood and cognition. Once released from presynaptic axonal terminals, 5-HT binds to receptors, which have been divided into 7 subfamilies on the basis of conserved structures and signaling mechanisms. These families include the ionotropic 5-HT3 receptors and G-protein-coupled 5-HT receptors, the 5-HT1 (Gi /Go -coupled), 5-HT2(Gq-coupled), 5-HT4/6/7 (Gs-coupled) and 5-HT5 receptors. Presynaptically localized 5-HT1B receptors are thought to be the autoreceptors that suppress excess 5-HT release. 5-HT's actions are terminated by transporter- mediated reuptake into neurons, leading to catabolism by monoamine oxidase.
